Oxidative Phosphorylation in Vibrio metschnikovii CIP 69 14
Subsystem of EMBL GEMs Vibrio metschnikovii CIP 69 14, a genome-scale metabolic model of Vibrio metschnikovii CIP 69 14. It holds 25 reactions and 31 genes.
The model file names no subsystems; reactions are grouped by the subsystem or pathway that their identifiers have in BiGG, VMH, KEGG or MetaCyc, so a group may be only a fragment of its pathway.

1. Cytochrome oxidase bd (ubiquinol-8: 2 protons) (CYTBD)
   2 H+ [cytosol] + 0.5 O2 [cytosol] + Ubiquinol-8 [cytosol] → H2O [cytosol] + Ubiquinone-8 [cytosol] + 2 H+ [extracellular space]
   Genes: cydB and cydA

2. Cytochrome oxidase bd (ubiquinol-8: 2 protons) (periplasm) (CYTBDpp)
   2 H+ [cytosol] + 0.5 O2 [cytosol] + Ubiquinol-8 [cytosol] → H2O [cytosol] + Ubiquinone-8 [cytosol] + 2 H+ [periplasm]
   Genes: (cydB and cydA) or (DYH36_RS06630 and DYH36_RS06625)

3. Cytochrome oxidase bo3 (ubiquinol-8: 2.5 protons) (CYTBO3)
   2.5 H+ [cytosol] + 0.5 O2 [cytosol] + Ubiquinol-8 [cytosol] → H2O [cytosol] + Ubiquinone-8 [cytosol] + 2.5 H+ [extracellular space]
   Genes: cyoA and cyoB and cyoC and cyoD

4. Cytochrome oxidase bo3 (ubiquinol-8: 4 protons) (periplasm) (CYTBO3_4pp)
   4 H+ [cytosol] + 0.5 O2 [cytosol] + Ubiquinol-8 [cytosol] → H2O [cytosol] + Ubiquinone-8 [cytosol] + 4 H+ [periplasm]
   Genes: cyoA and cyoB and cyoC and cyoD

5. Glycerol-3-phosphate dehydrogenase (ubiquinone-8) (G3PD5)
   Glycerol 3-phosphate + Ubiquinone-8 → Dihydroxyacetone phosphate + Ubiquinol-8  (cytosol)
   Genes: glpD or (glpB and glpC) or (glpB and glpC and glpA)

6. L-Lactate dehydrogenase (ubiquinone) (L_LACD2), EC 1.1.2.3
   L-Lactate + Ubiquinone-8 → Pyruvate + Ubiquinol-8  (cytosol)
   Genes: lldD

7. NADH dehydrogenase (ubiquinone-8 ) (NADH5)
   H+ + NADH + Ubiquinone-8 → NAD+ + Ubiquinol-8  (cytosol)
   Genes: DYH36_RS08115

8. NADPH Quinone Reductase (Ubiquinone-8) (NADPHQR2)
   H+ + NADPH + Ubiquinone-8 → NADP+ + Ubiquinol-8  (cytosol)
   Genes: DYH36_RS02285

9. NAD transhydrogenase (NADTRHD), EC 1.6.1.3
   NAD+ + NADPH → NADH + NADP+  (cytosol)
   Genes: sthA or (DYH36_RS14935 and pntB)

10. Succinate dehyrdogenase (SUCD4)
   FADH2 + Ubiquinone-8 → FAD + Ubiquinol-8  (cytosol)
   Genes: sdhA and DYH36_RS08775 and sdhC and sdhD

11. NAD(P) transhydrogenase (THD2), EC 1.6.1.1
   NADH [cytosol] + NADP+ [cytosol] + 2 H+ [extracellular space] → 2 H+ [cytosol] + NAD+ [cytosol] + NADPH [cytosol]
   Genes: DYH36_RS14935 and pntB

12. NAD(P) transhydrogenase (periplasm) (THD2pp), EC 1.6.1.1
   NADH [cytosol] + NADP+ [cytosol] + 2 H+ [periplasm] → 2 H+ [cytosol] + NAD+ [cytosol] + NADPH [cytosol]
   Genes: DYH36_RS14935 and pntB

13. Thioredoxin reductase (NADPH) (TRDR), EC 1.8.1.9
   H+ + NADPH + Oxidized thioredoxin → NADP+ + Reduced thioredoxin  (cytosol)
   Genes: trxB or ahpF or trxC or (trxB and trxA) or (trxB and trxC)

14. Cytochrome oxidase bd (menaquinol-8: 2 protons) (periplasm) (CYTBD2pp)
   2 H+ [cytosol] + Menaquinol 8 [cytosol] + 0.5 O2 [cytosol] → H2O [cytosol] + Menaquinone 8 [cytosol] + 2 H+ [periplasm]
   Genes: cydB and cydA

15. Glycerol-3-phosphate dehydrogenase (menaquinone-8) (G3PD6)
   Glycerol 3-phosphate + Menaquinone 8 → Dihydroxyacetone phosphate + Menaquinol 8  (cytosol)
   Genes: (glpB and glpC) or (glpB and glpC and glpA)

16. Dimethyl sulfoxide reductase (Menaquinol 8) (periplasm) (DMSOR1pp)
   Menaquinol 8 [cytosol] + Dimethyl sulfoxide [periplasm] → Menaquinone 8 [cytosol] + Dimethyl sulfide [periplasm] + H2O [periplasm]

17. L-Lactate dehydrogenase (menaquinone) (L_LACD3), EC 1.1.2.3
   L-Lactate + Menaquinone 8 → Menaquinol 8 + Pyruvate  (cytosol)
   Genes: lldD

18. Tetrathionate Dehydrogenase menaquinone 8  periplasm (TETDHpp1)
   Menaquinol 8 [cytosol] + Tetrathionate [periplasm] → Menaquinone 8 [cytosol] + 2 H+ [periplasm] + 2 Thiosulfate [periplasm]

19. NADH dehydrogenase (menaquinone-8 & 0 protons) (NADH10)
   H+ + Menaquinone 8 + NADH → Menaquinol 8 + NAD+  (cytosol)
   Genes: wrbA or DYH36_RS08115

20. NADPH Quinone Reductase (Menaquinone-8) (NADPHQR3)
   H+ + Menaquinone 8 + NADPH → Menaquinol 8 + NADP+  (cytosol)
   Genes: wrbA

21. Fumarate reductase (FRD7)
   Fumarate + Ubiquinol-8 → Ubiquinone-8 + Succinate  (cytosol)
   Genes: frdD and frdC and DYH36_RS11635 and frdA

22. Succinate dehydrogenase (irreversible) (SUCDi)
   Ubiquinone-8 + Succinate → Fumarate + Ubiquinol-8  (cytosol)
   Genes: sdhA and DYH36_RS08775 and sdhC and sdhD

23. Glycerol-3-phosphate dehydrogenase (demethylmenaquinone-8) (G3PD7), EC 1.1.99.5
   2-Demethylmenaquinone 8 + Glycerol 3-phosphate → 2-Demethylmenaquinol 8 + Dihydroxyacetone phosphate  (cytosol)
   Genes: (glpB and glpC) or (glpB and glpC and glpA)

24. Trimethylamine N-oxide reductase (demethylmenaquinol 8) (periplasm) (TMAOR2pp)
   2-Demethylmenaquinol 8 [cytosol] + H+ [periplasm] + Trimethylamine N-oxide [periplasm] → 2-Demethylmenaquinone 8 [cytosol] + H2O [periplasm] + Trimethylamine [periplasm]

25. NADH dehydrogenase (demethylmenaquinone-8 & 0 protons) (NADH9)
   2-Demethylmenaquinone 8 + H+ + NADH → 2-Demethylmenaquinol 8 + NAD+  (cytosol)
   Genes: DYH36_RS08115

Genes: cydB, cydA, DYH36_RS06630, DYH36_RS06625, cyoA, cyoB, cyoC, cyoD, frdD, frdC, DYH36_RS11635, frdA, glpD, glpB, glpC, glpA, lldD, wrbA, DYH36_RS08115, DYH36_RS02285, sthA, DYH36_RS14935, pntB, sdhA, DYH36_RS08775, sdhC, sdhD, trxB, ahpF, trxC, trxA